Pathway: Fructose and mannose metabolism - Rickettsia bellii RML369-C
KEGG pathway rbe00051
Organism: Rickettsia bellii RML369-C (Prokaryotes > Bacteria > Alphaproteobacteria > Rickettsia)
Genes are placed on KEGG's reference pathway by orthology. The organism may not use every step.
Class: Metabolism > Carbohydrate metabolism

GDP-Man biosynthesis, Man => GDP-Man (module M01015, partly present)
Step 1: D-Mannose => D-Mannose 6-phosphate. Reaction R01326. No gene is listed for this step.
Step 2: D-Mannose 6-phosphate <=> D-Mannose 1-phosphate (R01818, EC 5.4.2.8). Catalysed by phosphomannomutase: exoC (RBE_0778).
Step 3: D-Mannose 1-phosphate => GDP-mannose. GTP + D-Mannose 1-phosphate <=> Diphosphate + GDP-mannose (R00885, EC 2.7.7.13). Catalysed by mannose-1-phosphate guanylyltransferase: RBE_0246, RBE_0245.

Further reactions
D-Allose 6-phosphate <=> D-Allulose 6-phosphate (R09030, EC 5.3.1.6). Catalysed by ribose 5-phosphate isomerase B: lacA (RBE_0278).
